Organism: Herbaspirillum aquaticum. Proteins placed by automatic annotation (unreviewed entries).

Other members. Genes: cobA (CEJ45_00065, A0A225SZP3)

Pathway: siroheme biosynthesis (porphyrin-containing compound metabolism) in Herbaspirillum aquaticum.
